1-deoxy-D-xylulose 5-phosphate biosynthesis in Thalassolituus maritimus

Class: Metabolic intermediate biosynthesis. Proteins placed by automatic annotation (unreviewed entries).

Sub-pathway: 1-deoxy-D-xylulose 5-phosphate from D-glyceraldehyde 3-phosphate and pyruvate
Step 1 of 1: 1-deoxy-D-xylulose-5-phosphate synthase (EC 2.2.1.7). Genes: dxs (SAMN05421686_11314, A0A1N7Q2Y8)
  D-glyceraldehyde 3-phosphate + pyruvate + H(+) = 1-deoxy-D-xylulose 5-phosphate + CO2 [RHEA:12605]
